Non-phosphorylated Entner-Doudoroff pathway in Bacteroides thetaiotaomicron VPI-5482

Genome GCF_000011065.1 (Bacteroidota); 5 of 11 orthologous groups present.

- Gdh, Glucose 1-dehydrogenase (COG1063; EC 1.1.1.47): BT_RS18250 (WP_011108909.1, 338 aa), BT_RS22755 (WP_011109299.1, 350 aa)
  (1) D-glucose + NADP(+) = D-glucono-1,5-lactone + NADPH + H(+). (2) D-glucose + NAD(+) = D-glucono-1,5-lactone + NADH + H(+)
- Gnl, Gluconolactonase (COG3386; EC 3.1.1.17): BT_RS19095 (WP_011108971.1, 452 aa), BT_RS22295 (WP_008764572.1, 362 aa)
  D-glucono-1,5-lactone + H2O = D-gluconate + H(+)
- GntF, Gluconate kinase (COG1070; EC 2.7.1.12): BT_RS01710 (WP_008760641.1, 531 aa), BT_RS03960 (WP_008765651.1, 497 aa), BT_RS06435 (WP_008764990.1, 476 aa), BT_RS18975 (WP_011108961.1, 485 aa), BT_RS22310 (WP_008764573.1, 505 aa)
  D-gluconate + ATP = 6-phospho-D-gluconate + ADP + H(+)
- Gad, Gluconate dehydratase (COG4948; EC 4.2.1.39): BT_RS06645 (WP_011107704.1, 383 aa), BT_RS23695 (WP_008766782.1, 341 aa)
  D-gluconate = 2-dehydro-3-deoxy-D-gluconate + H2O
- GarK, Glycerate 2-kinase (COG1929; EC 2.7.1.165): BT_RS07280 (WP_011107778.1, 377 aa)
  (R)-glycerate + ATP = (2R)-2-phosphoglycerate + ADP + H(+)
Not found in this genome: Gld (COG2303), GntK (COG3265), CutA (COG1529), CutB (COG1319), CutC (COG2080), GckA (COG2379)
